Pathway: Pentose and glucuronate interconversions - Poecilia formosa (Amazon molly)
KEGG pathway pfor00040
Organism: Poecilia formosa (Amazon molly) (Eukaryotes > Animals > Fishes > other Teleostei)
Genes are placed on KEGG's reference pathway by orthology. The organism may not use every step.
Class: Metabolism > Carbohydrate metabolism

[Glucuronate pathway (uronate pathway) (module M00014, complete in this genome)]
(1) UDP-glucose <=> UDP-glucuronate. UDP-glucose + H2O + 2 NAD+ <=> UDP-glucuronate + 2 NADH + 2 H+ (R00286, EC 1.1.1.22). Catalysed by UDPglucose 6-dehydrogenase: ugdh (103137917).
(2) UDP-glucuronate <=> beta-D-Glucuronoside. UDP-glucuronate + ROH <=> UDP + beta-D-Glucuronoside (R01383, EC 2.4.1.17). Catalysed by glucuronosyltransferase: 103130350, 103138359, 103140176, 103140189, 103141980, 103141982, 103142058, 103147330, ugt1a1 (103150643), 103156670, 103156683, 107833985, 107836847.
(3) beta-D-Glucuronoside => D-Glucuronate. H2O + beta-D-Glucuronoside <=> D-Glucuronate + Alcohol (R01478, EC 3.2.1.31). Catalysed by beta-glucuronidase: gusb (103133841); klotho: kl (103139823).
(4) D-Glucuronate <=> L-Gulonate. L-Gulonate + NADP+ <=> D-Glucuronate + NADPH + H+ (R01481, EC 1.1.1.2). Catalysed by alcohol dehydrogenase (NADP+): akr1a1b (103139820), akr1a1a (103142928).
(5) L-Gulonate <=> 3-Dehydro-L-gulonate. L-Gulonate + NAD+ <=> 3-Dehydro-L-gulonate + NADH + H+ (R02640, EC 1.1.1.45). Catalysed by L-gulonate 3-dehydrogenase: cryl1 (103156381).
(6) 3-Dehydro-L-gulonate <=> L-Xylulose. Reaction R01905. No gene is listed for this step.
(7) L-Xylulose <=> Xylitol. Xylitol + NADP+ <=> L-Xylulose + NADPH + H+ (R01904, EC 1.1.1.10). Catalysed by L-xylulose reductase: dcxr (103144747).
(8) Xylitol <=> D-Xylulose. Xylitol + NAD+ <=> D-Xylulose + NADH + H+ (R01896, EC 1.1.1.14). Catalysed by L-iditol 2-dehydrogenase: sord (103139423).
(9) D-Xylulose <=> D-Xylulose 5-phosphate. ATP + D-Xylulose <=> ADP + D-Xylulose 5-phosphate (R01639, EC 2.7.1.17). Catalysed by xylulokinase: xylb (103154873).

[Further reactions]
D-Glucose 1-phosphate => UDP-glucose. UTP + D-Glucose 1-phosphate <=> Diphosphate + UDP-glucose (R00289, EC 2.7.7.9). Catalysed by UTP--glucose-1-phosphate uridylyltransferase: 103150764, ugp2b (103152460).
D-Glucuronate <=> D-Glucuronate 1-phosphate. ATP + D-Glucuronate <=> ADP + D-Glucuronate 1-phosphate (R01476, EC 2.7.1.43). Catalysed by glucuronokinase: gkup (103154322).
Xylitol <=> D-Xylose. Xylitol + NADP+ <=> D-Xylose + NADPH + H+ (R01431, EC 1.1.1.21). Catalysed by aldehyde reductase: 103129496.
D-Xylose => D-Xylonolactone. D-Xylose + NADP+ <=> D-Xylonolactone + NADPH + H+ (R01430, EC 1.1.1.179). Catalysed by dihydrodiol dehydrogenase / D-xylose 1-dehydrogenase (NADP): dhdh (103154711).
D-Ribulose 5-phosphate <=> D-Xylulose 5-phosphate (R01529, EC 5.1.3.1). Catalysed by ribulose-phosphate 3-epimerase: rpe (103134215).
D-Ribulose <=> D-Ribulose 5-phosphate. ATP + D-Ribulose <=> ADP + D-Ribulose 5-phosphate (R01526, EC 2.7.1.47). Catalysed by D-ribulokinase: fggy (103140037).
L-Arabitol <=> L-Arabinose. L-Arabitol + NAD+ <=> L-Arabinose + NADH + H+ (R01758, EC 1.1.1.21). Catalysed by aldehyde reductase: 103129496.
L-Arabitol <=> L-Arabinose. L-Arabitol + NADP+ <=> L-Arabinose + NADPH + H+ (R01759, EC 1.1.1.21). Catalysed by aldehyde reductase: 103129496.
D-Ribitol 5-phosphate <=> CDP-ribitol. CTP + D-Ribitol 5-phosphate <=> Diphosphate + CDP-ribitol (R02921, EC 2.7.7.40). Catalysed by D-ribitol-5-phosphate cytidylyltransferase: crppa (103150305).

[Compounds on the reference map, across all species]
Pyruvate; 2-Oxoglutarate; UDP-glucose; D-Glucose 1-phosphate; Glycerone phosphate; Glycerol; UDP-glucuronate; D-Xylose; D-Glucuronate; D-Ribulose 5-phosphate; 2-Dehydro-3-deoxy-D-gluconate; D-Arabinose; D-Xylulose 5-phosphate; L-Arabinose; Glycolaldehyde; D-Ribulose; D-Xylulose; L-Xylulose; D-Galacturonate; Xylitol; 2,5-Dioxopentanoate; Pectate; Ribitol; D-Lyxose; D-Xylonate; L-Ribulose; D-Mannonate; L-Arabitol; D-Tagaturonate; 3-Dehydro-L-gulonate; Pectin; CDP-ribitol; L-Gulonate; D-Altronate; D-Fructuronate; D-Ribitol 5-phosphate; L-Ribulose 5-phosphate; L-Lyxose; D-Arabitol; D-Xylonolactone; Digalacturonate; L-Glyceraldehyde; D-Xylono-1,4-lactone; beta-D-Glucuronoside; L-Xylulose 5-phosphate; 2-Dehydro-3-deoxy-D-xylonate; 5-Dehydro-4-deoxy-D-glucuronate; (4S)-4,6-Dihydroxy-2,5-dioxohexanoate; (4R,5S)-4,5,6-Trihydroxy-2,3-dioxohexanoate; D-Glucuronate 1-phosphate; L-Xylonate; L-Lyxonate; 4-(4-Deoxy-alpha-D-gluc-4-enuronosyl)-D-galacturonate; L-Xylulose 1-phosphate; 3-Dehydro-L-gulonate 6-phosphate; L-Galactonate; 2-Dehydro-3-deoxy-L-galactonate; D-Ribulose 1-phosphate; 4-Deoxy-L-threo-hex-4-enopyranuronate

[Modules complete in this genome]
Glucuronate pathway (uronate pathway) (M00014)

[Related pathways]
Glycolysis / Gluconeogenesis; Citrate cycle (TCA cycle); Pentose phosphate pathway; Galactose metabolism; Ascorbate and aldarate metabolism; Amino sugar and nucleotide sugar metabolism; Glycerolipid metabolism; Inositol phosphate metabolism; Riboflavin metabolism
